RNA processing > RNA modification > N6-threonylcarbamoylation > KEOPS/EKC threonylcarbamoyl-AMP synthase complex > component CGI121
Capsicum annuum, MapMan bin assignment (PLAZA 5.0)

Identifier: 16.5.2.2.3
Parent bin: RNA processing > RNA modification > N6-threonylcarbamoylation > KEOPS/EKC threonylcarbamoyl-AMP synthase complex

Genes assigned to this bin (1):
- CAN.G1041.15
